Organism: Marchantia polymorpha
Source: MapMan bin assignment (PLAZA 5.0)

Genes assigned to this bin (1):
- Mapoly0004s0300

MapMan bin: Protein modification > phosphorylation > protein kinase (CDC7)
Identifier: 18.4.10
Parent bin: Protein modification > phosphorylation
